Salmonella enterica FDAARGOS_313
================================

Carbohydrate-active enzymes of this genome, by CAZy family (locus or protein name [GenBank protein]).
Taxonomy ID: 28901
Lineage: cellular organisms; Bacteria; Pseudomonadati; Pseudomonadota; Gammaproteobacteria; Enterobacterales; Enterobacteriaceae; Salmonella
Glycoside Hydrolases (GH) in 51 proteins; GlycosylTransferases (GT) in 46 proteins; Carbohydrate Esterases (CE) in 3 proteins; Carbohydrate-Binding Modules (CBM) in 12 proteins

GH1
  CEP91_19085 [ASE75211.1]
  CEP91_22930 [ASE75911.1]
GH3
  CEP91_12265 [ASE74003.1]
  CEP91_15095 [ASE74502.1]
GH4
  CEP91_09320 [ASE73482.1]
  CEP91_00490 [ASE71928.1]
GH8
  CEP91_22090 [ASE75759.1]
GH13
  CEP91_13895 [ASE74289.1]
  CEP91_10605 (TreY) [ASE73714.1]
  CEP91_01290 (TreC) [ASE72074.1]
  CEP91_22375 [ASE75807.1]
GH18+CBM5
  CEP91_02125 [ASE72218.1]
GH19
  CEP91_13410 (fragment) [ASE74202.2]
GH19+CBM73
  CEP91_03315 [ASE72440.1]
GH23
  CEP91_11955 (EmtA) [ASE73949.1]
  CEP91_18095 [ASE75036.1]
  CEP91_01945 [ASE72183.1]
  CEP91_25360 [ASE76335.1]
  CEP91_19430 [ASE75274.1]
  CEP91_17105 [ASE74870.1]
GH23+CBM50+CBM50
  CEP91_03455 [ASE72462.1]
GH24
  CEP91_22025 (fragment) [ASE75746.1]
  CEP91_08085 [ASE73283.1]
  CEP91_06840 [ASE76403.1]
  CEP91_05280 [ASE76386.1]
GH30
  CEP91_01165 [ASE72050.1]
GH31
  CEP91_22810 [ASE75891.1]
  CEP91_02245 [ASE72241.1]
  CEP91_24135 [ASE76119.1]
GH33
  CEP91_08915 [ASE73411.1]
GH37
  CEP91_11940 (TreA) [ASE73946.1]
  CEP91_22015 (TreF) [ASE75744.1]
GH43
  CEP91_02815 [ASE72347.1]
GH73
  CEP91_12405 (FlgJ) [ASE74027.1]
  CEP91_22365 [ASE75805.1]
GH77
  CEP91_21595 [ASE75667.1]
GH102
  CEP91_18740 [AVK72847.1]
GH103
  CEP91_17850 [ASE74991.1]
GH104
  CEP91_24460 [ASE76179.1]
GH105
  CEP91_13640 [ASE74242.1]
GH108
  CEP91_02115 [ASE72216.1]
GH127
  CEP91_22450 [ASE75822.1]
GH186
  CEP91_12580 (MdoG) [ASE76446.1]
  CEP91_10940 (MdoD) [ASE73775.1]
GHnc
  CEP91_23060 [ASE75937.1]
  CEP91_12315 [ASE74010.1]
GT1
  CEP91_17520 [ASE74939.1]
GT2
  CEP91_14720 [ASE74435.1]
  CEP91_15700 [ASE74609.1]
  CEP91_14580 [ASE74409.1]
  CEP91_25290 [ASE76321.1]
  CEP91_22600 [ASE75852.1]
  CEP91_14700 (WcaE) [ASE74431.1]
  CEP91_12575 [ASE74059.1]
  CEP91_05490 [ASE72824.1]
  CEP91_22100 (BcsA) [ASE75761.1]
  CEP91_14570 [AVK72823.1]
GT4
  CEP91_22635 [ASE75859.1]
  CEP91_14560 [ASE74406.1]
  CEP91_14555 [ASE74405.1]
  CEP91_22660 [ASE75864.1]
  CEP91_14645 (WcaL) [ASE74421.1]
  CEP91_22675 [ASE75867.1]
  CEP91_14675 (WcaI) [ASE74427.1]
  CEP91_14710 (WcaC) [ASE74433.1]
GT5
  CEP91_21670 [ASE75680.1]
GT8
  CEP91_22665 [ASE75865.1]
  CEP91_22650 [ASE75862.1]
  CEP91_22655 [ASE75863.1]
GT9
  CEP91_22620 [ASE75856.1]
  CEP91_22625 [ASE75857.1]
  CEP91_22680 [ASE75868.1]
GT19
  CEP91_03295 [ASE72436.1]
GT20
  CEP91_13725 [ASE74259.1]
GT26
  CEP91_23705 [ASE76046.1]
GT28
  CEP91_02700 (MurG) [ASE72326.1]
GT30
  CEP91_22685 [ASE75869.1]
GT35
  CEP91_21665 [ASE75679.1]
  CEP91_21600 [ASE75668.1]
GT51
  CEP91_20620 [ASE75486.1]
  CEP91_03070 (MrcB) [ASE72394.1]
  CEP91_16905 [ASE74833.1]
  CEP91_21485 [ASE75646.1]
GT56
  CEP91_23695 [ASE76044.1]
GT73
  CEP91_22640 [ASE75860.1]
GT83
  CEP91_15715 [ASE74612.1]
GT119
  CEP91_02695 [ASE72325.1]
  CEP91_05920 [ASE72903.1]
GT120
  CEP91_23700 [ASE76045.1]
GT121
  CEP91_22630 [ASE75858.1]
  CEP91_14565 [ASE74407.1]
GTnc
  CEP91_25055 [ASE76281.1]
CE8
  CEP91_06630 [ASE73018.1]
CE9
  CEP91_06145 [ASE72936.1]
CE11
  CEP91_02730 [ASE72332.1]
CBM34+GH13
  CEP91_04260 [ASE72606.1]
CBM48+GH13
  CEP91_10600 (GlgX) [ASE73713.1]
  CEP91_21680 (GlgX) [ASE75682.1]
  CEP91_10610 (TreZ) [ASE73715.1]
  CEP91_21685 (GlgB) [ASE75683.1]
CBM50
  CEP91_18355 (NlpD) [ASE75084.1]
  CEP91_17635 [ASE74959.1]
  CEP91_19005 [ASE75196.1]
  CEP91_13525 [ASE74221.1]